Pathway: Non-homologous end-joining - Daphnia pulicaria
KEGG pathway dpz03450
Organism: Daphnia pulicaria (Eukaryotes > Animals > other Arthropods > Crustaceans)
Projected from a reference pathway through KEGG orthologs, so not all of it need apply to this organism.
Class: Genetic Information Processing > Replication and repair

Genes
Irbp (124333939): X-ray repair cross-complementing protein 6-like [K10884]
124336803: DNA-dependent protein kinase catalytic subunit-like [K06642; EC 2.7.11.1]
124327844: DNA ligase 4-like isoform X1 [K10777; EC 6.5.1.1]
124315456: non-homologous end-joining factor 1-like isoform X1 [K10980]
rad50 (124327571): DNA repair protein RAD50-like [K10866; EC 3.6.-.-]
mre11 (124343619): double-strand break repair protein MRE11-like [K10865]
Fen1 (124349797): flap endonuclease 1-like [K04799; EC 3.1.-.-]
